Organism: Novipirellula artificiosorum. Proteins placed by automatic annotation (unreviewed entries).

Sub-pathway: isopentenyl diphosphate from 1-deoxy-D-xylulose 5-phosphate
Step 1 of 6: 1-deoxy-D-xylulose-5-phosphate reductoisomerase (EC 1.1.1.267). Genes: dxr (Poly41_19500, A0A5C6DWV0)
  2-C-methyl-D-erythritol 4-phosphate + NADP(+) = 1-deoxy-D-xylulose 5-phosphate + NADPH + H(+) [RHEA:13717]
Step 2 of 6: 2-C-methyl-D-erythritol 4-phosphate cytidylyltransferase (EC 2.7.7.60). Genes: ispD (Poly41_34150, A0A5C6DQJ1)
  2-C-methyl-D-erythritol 4-phosphate + CTP + H(+) = 4-CDP-2-C-methyl-D-erythritol + diphosphate [RHEA:13429]
Step 3 of 6: 4-(cytidine 5'-diphospho)-2-C-methyl-D-erythritol kinase (EC 2.7.1.148). Genes: ispE (Poly41_46210, A0A5C6DBB7)
  4-CDP-2-C-methyl-D-erythritol + ATP = 4-CDP-2-C-methyl-D-erythritol 2-phosphate + ADP + H(+) [RHEA:18437]
Step 4 of 6: 2-C-methyl-D-erythritol 2,4-cyclodiphosphate synthase (EC 4.6.1.12). Genes: ispF (Poly41_03130, A0A5C6E214)
  4-CDP-2-C-methyl-D-erythritol 2-phosphate = 2-C-methyl-D-erythritol 2,4-cyclic diphosphate + CMP [RHEA:23864]
Step 5 of 6: (E)-4-hydroxy-3-methylbut-2-enyl-diphosphate synthase (flavodoxin) (EC 1.17.7.3). Genes: ispG (Poly41_39010, A0A5C6DHL4)
  (2E)-4-hydroxy-3-methylbut-2-enyl diphosphate + oxidized [flavodoxin] + H2O + 2 H(+) = 2-C-methyl-D-erythritol 2,4-cyclic diphosphate + reduced [flavodoxin] [RHEA:43604]
Step 6 of 6: 4-hydroxy-3-methylbut-2-enyl diphosphate reductase (EC 1.17.7.4). Genes: ispH (Poly41_03560, A0A5C6DZL4)
  dimethylallyl diphosphate + 2 oxidized [2Fe-2S]-[ferredoxin] + H2O = (2E)-4-hydroxy-3-methylbut-2-enyl diphosphate + 2 reduced [2Fe-2S]-[ferredoxin] + 2 H(+) [RHEA:24825]
  isopentenyl diphosphate + 2 oxidized [2Fe-2S]-[ferredoxin] + H2O = (2E)-4-hydroxy-3-methylbut-2-enyl diphosphate + 2 reduced [2Fe-2S]-[ferredoxin] + 2 H(+) [RHEA:24488]

Pathway: isopentenyl diphosphate biosynthesis via DXP pathway (isoprenoid biosynthesis) in Novipirellula artificiosorum.
